L-arginine biosynthesis II (acetyl cycle)

Organism: Brachypodium distachyon
Source: BrachypodiumCyc table of 20230103 (computationally predicted pathway/genome database)

Identifier: ARGSYNBSUB-PWY
Pathway class: L-arginine Biosynthesis
Linked pathways: L-glutamate -> L-glutamate Biosynthesis
Evidence in the reference record: computational

Summary (from the reference record of this pathway):
In bacteria, fungi and plants, arginine is synthesized from ornithine. Ornithine can be formed either from the liner pathway (arginine biosynthesis I (via L-ornithine)), or from the cyclic pathway (depicted here). In the linear pathway, acetylornithine deacetylase (NAOD) is required for releasing ornithine from acetylornithine. NAOD activity has not been reported in plants. In the cyclic pathway, acetylornithine:N-acetylglutamate actyltransferase is required for releasing ornithine from acetylornithine. Arabidopsis homologs have been identified for catalyzing each of the steps in arginine biosynthesis. Yet, none has been demonstrated with enzyme activity experimentally.

Reactions in order:
1. acetyl-CoA + L-glutamate => N-acetyl-L-glutamate + coenzyme A + H+ (EC 2.3.1.1; N-ACETYLTRANSFER-RXN)
   enzyme: N-acetylglutamate synthase, encoded by Bradi1g23185, Bradi1g66350, Bradi3g06020, Bradi4g42970
2. N-acetyl-L-glutamate + ATP => N-acetylglutamyl-phosphate + ADP (EC 2.7.2.8; ACETYLGLUTKIN-RXN)
   enzyme: acetylglutamate kinase, encoded by Bradi3g50660, Bradi5g17650
   follows step 5
3. H+ + N-acetylglutamyl-phosphate + NADPH => N-acetyl-L-glutamate 5-semialdehyde + NADP+ + phosphate (EC 1.2.1.38; N-ACETYLGLUTPREDUCT-RXN)
   enzyme: N-acetylglutamylphosphate reductase, encoded by Bradi1g14590
4. L-glutamate + N-acetyl-L-glutamate 5-semialdehyde <=> N-acetyl-L-ornithine + 2-oxoglutarate (EC 2.6.1.11; ACETYLORNTRANSAM-RXN)
   enzyme: N-acetylornithine aminotransferase, encoded by Bradi2g38350
5. L-glutamate + N-acetyl-L-ornithine => N-acetyl-L-glutamate + L-ornithine (EC 2.3.1.35; GLUTAMATE-N-ACETYLTRANSFERASE-RXN)
   enzyme: acetylornithine acetyltransferase, encoded by Bradi1g66350
6. 2 ATP + L-glutamine + hydrogen carbonate + H2O => L-glutamate + carbamoyl phosphate + 2 ADP + phosphate + 2 H+ (EC 6.3.5.5; CARBPSYN-RXN)
   enzyme: carbamoyl phosphate synthetase, encoded by Bradi2g41480, Bradi3g05360
7. L-ornithine + carbamoyl phosphate <=> H+ + L-citrulline + phosphate (EC 2.1.3.3; ORNCARBAMTRANSFER-RXN)
   enzyme: ornithine carbamoyltransferase, encoded by Bradi3g52727
   follows step 5
8. L-aspartate + L-citrulline + ATP => H+ + L-arginino-succinate + diphosphate + AMP (EC 6.3.4.5; ARGSUCCINSYN-RXN)
   enzyme: argininosuccinate synthase, encoded by Bradi2g26460, Bradi4g01920
9. L-arginino-succinate => L-arginine + fumarate (EC 4.3.2.1; ARGSUCCINLYA-RXN)
   enzyme: argininosuccinate lyase, encoded by Bradi1g64597

Genes (14): Bradi1g23185, Bradi1g66350, Bradi3g06020, Bradi4g42970, Bradi3g50660, Bradi5g17650, Bradi1g14590, Bradi2g38350, Bradi2g41480, Bradi3g05360, Bradi3g52727, Bradi2g26460, Bradi4g01920, Bradi1g64597
